Organism: Acer truncatum
Source: MapMan bin assignment (PLAZA 5.0)

Genes assigned to this bin (7):
Atru.chr6.2655 Atru.chr5.1933 Atru.chr9.488 Atru.chr12.1402 Atru.chr1.3017 Atru.chr2.853 Atru.chr10.1283

MapMan bin: Photosynthesis > photophosphorylation > linear electron flow > ferredoxin-NADP reductase (FNR) activity > FNR-regulatory protein (LIR1)
Identifier: 1.1.5.2.3
Parent bin: Photosynthesis > photophosphorylation > linear electron flow > ferredoxin-NADP reductase (FNR) activity
